# Amino acid metabolism > biosynthesis > aspartate family > aspartate-derived amino acids > methionine > transsulfuration pathway > cystathionine gamma-synthase

Organism: Tarenaya hassleriana
Source: MapMan bin assignment (PLAZA 5.0)

Genes assigned to this bin (2):
- THA.LOC104802959
- THA.LOC104821018

Identifier: 4.1.2.2.6.1.1
Parent bin: Amino acid metabolism > biosynthesis > aspartate family > aspartate-derived amino acids > methionine > transsulfuration pathway
